MapMan bin: Protein biosynthesis > ribosome biogenesis > large ribosomal subunit (LSU) > LSU processome > pre-60S ribosomal subunit nuclear assembly
Species: Capsicum annuum
Database: MapMan bin assignment (PLAZA 5.0)
Identifier: 17.1.2.2.1
Parent bin: Protein biosynthesis > ribosome biogenesis > large ribosomal subunit (LSU) > LSU processome
Child terms with annotated genes: Protein biosynthesis > ribosome biogenesis > large ribosomal subunit (LSU) > LSU processome > pre-60S ribosomal subunit nuclear assembly > assembly factor (SSF1) (1); Protein biosynthesis > ribosome biogenesis > large ribosomal subunit (LSU) > LSU processome > pre-60S ribosomal subunit nuclear assembly > PES-BOP1-WDR12 (PeBoW) complex (3); Protein biosynthesis > ribosome biogenesis > large ribosomal subunit (LSU) > LSU processome > pre-60S ribosomal subunit nuclear assembly > ARPF2-ARRS1 assembly complex (2); Protein biosynthesis > ribosome biogenesis > large ribosomal subunit (LSU) > LSU processome > pre-60S ribosomal subunit nuclear assembly > assembly factor (NLE) (1); Protein biosynthesis > ribosome biogenesis > large ribosomal subunit (LSU) > LSU processome > pre-60S ribosomal subunit nuclear assembly > assembly factor (RID3) (1); Protein biosynthesis > ribosome biogenesis > large ribosomal subunit (LSU) > LSU processome > pre-60S ribosomal subunit nuclear assembly > regulatory GTPase (NOG1) (2); Protein biosynthesis > ribosome biogenesis > large ribosomal subunit (LSU) > LSU processome > pre-60S ribosomal subunit nuclear assembly > assembly factor (NOP4) (3); Protein biosynthesis > ribosome biogenesis > large ribosomal subunit (LSU) > LSU processome > pre-60S ribosomal subunit nuclear assembly > assembly factor (RPF1) (1); Protein biosynthesis > ribosome biogenesis > large ribosomal subunit (LSU) > LSU processome > pre-60S ribosomal subunit nuclear assembly > assembly factor (EBP2) (1); Protein biosynthesis > ribosome biogenesis > large ribosomal subunit (LSU) > LSU processome > pre-60S ribosomal subunit nuclear assembly > assembly factor (NOP16) (1); Protein biosynthesis > ribosome biogenesis > large ribosomal subunit (LSU) > LSU processome > pre-60S ribosomal subunit nuclear assembly > assembly factor (SMO4) (1); Protein biosynthesis > ribosome biogenesis > large ribosomal subunit (LSU) > LSU processome > pre-60S ribosomal subunit nuclear assembly > regulatory GTPase (NUG1/NSN1) (1)

Protein biosynthesis > ribosome biogenesis > large ribosomal subunit (LSU) > LSU processome > pre-60S ribosomal subunit nuclear assembly > assembly factor (SSF1) (1):
- CAN.G134.43

Protein biosynthesis > ribosome biogenesis > large ribosomal subunit (LSU) > LSU processome > pre-60S ribosomal subunit nuclear assembly > PES-BOP1-WDR12 (PeBoW) complex (3):
CAN.G1819.1 CAN.G588.15 CAN.G798.51

Protein biosynthesis > ribosome biogenesis > large ribosomal subunit (LSU) > LSU processome > pre-60S ribosomal subunit nuclear assembly > ARPF2-ARRS1 assembly complex (2):
- CAN.G1138.15
- CAN.G594.20

Protein biosynthesis > ribosome biogenesis > large ribosomal subunit (LSU) > LSU processome > pre-60S ribosomal subunit nuclear assembly > assembly factor (NLE) (1):
- CAN.G338.7

Protein biosynthesis > ribosome biogenesis > large ribosomal subunit (LSU) > LSU processome > pre-60S ribosomal subunit nuclear assembly > assembly factor (RID3) (1):
CAN.G1323.10

Protein biosynthesis > ribosome biogenesis > large ribosomal subunit (LSU) > LSU processome > pre-60S ribosomal subunit nuclear assembly > regulatory GTPase (NOG1) (2):
CAN.G700.14, CAN.G209.22

Protein biosynthesis > ribosome biogenesis > large ribosomal subunit (LSU) > LSU processome > pre-60S ribosomal subunit nuclear assembly > assembly factor (NOP4) (3):
- CAN.G542.9
- CAN.G660.34
- CAN.G834.10

Protein biosynthesis > ribosome biogenesis > large ribosomal subunit (LSU) > LSU processome > pre-60S ribosomal subunit nuclear assembly > assembly factor (RPF1) (1):
- CAN.G546.26

Protein biosynthesis > ribosome biogenesis > large ribosomal subunit (LSU) > LSU processome > pre-60S ribosomal subunit nuclear assembly > assembly factor (EBP2) (1):
CAN.G140.50

Protein biosynthesis > ribosome biogenesis > large ribosomal subunit (LSU) > LSU processome > pre-60S ribosomal subunit nuclear assembly > assembly factor (NOP16) (1):
CAN.G339.16

Protein biosynthesis > ribosome biogenesis > large ribosomal subunit (LSU) > LSU processome > pre-60S ribosomal subunit nuclear assembly > assembly factor (SMO4) (1):
CAN.G39.17

Protein biosynthesis > ribosome biogenesis > large ribosomal subunit (LSU) > LSU processome > pre-60S ribosomal subunit nuclear assembly > regulatory GTPase (NUG1/NSN1) (1):
CAN.G771.63
